Vitamins and Cofactor Biosynthesis in Acidithiobacillus ferrooxidans ATCC 23270
Subsystem of EMBL GEMs Acidithiobacillus ferrooxidans ATCC 23270, a genome-scale metabolic model of Acidithiobacillus ferrooxidans ATCC 23270. It holds 5 reactions and 3 genes.
The model file names no subsystems; reactions are grouped by the subsystem or pathway that their identifiers have in BiGG, VMH, KEGG or MetaCyc, so a group may be only a fragment of its pathway.

1. Hydroxymethylpyrimidine kinase (CTP)
   4-Amino-5-hydroxymethyl-2-methylpyrimidine + CTP => 4-Amino-2-methyl-5-phosphomethylpyrimidine + CDP + H+  (cytosol)
   Genes: thiE

2. Hydroxymethylpyrimidine kinase (UTP)
   4-Amino-5-hydroxymethyl-2-methylpyrimidine + UTP => 4-Amino-2-methyl-5-phosphomethylpyrimidine + H+ + UDP  (cytosol)
   Genes: thiE

3. Hydroxymethylpyrimidine kinase (GTP)
   4-Amino-5-hydroxymethyl-2-methylpyrimidine + GTP => 4-Amino-2-methyl-5-phosphomethylpyrimidine + GDP + H+  (cytosol)
   Genes: thiE

4. Phosphopantothenate-cysteine ligase, EC 6.3.2.5
   D-4'-Phosphopantothenate + CTP + L-Cysteine => N-((R)-4-Phosphopantothenoyl)-L-cysteine + CDP + H+ + Phosphate  (cytosol)
   Genes: coaBC

5. Protoporphyrinogen oxidase (anaerobic, FAD)
   3 FAD + Protoporphyrinogen IX => 3 FADH2 + Protoporphyrin  (cytosol)
   Genes: hemG